Toll and Imd signaling pathway - Chanodichthys erythropterus (predatory carp)
KEGG pathway cery04624
Organism: Chanodichthys erythropterus (predatory carp) (Eukaryotes > Animals > Fishes > Cypriniformes)
Genes are placed on KEGG's reference pathway by orthology. The organism may not use every step.
Class: Organismal Systems > Immune system

Interactions and regulation (reference wiring, genes placed by orthology)
- Key: -> activation, -| inhibition, => induced expression, =| repressed expression, --- binding, -+- dissociation, ..> indirect effect, -/- lost interaction, ... state change.
- irak4 --- myd88; irak1
- irak1 -> nfkbiab/nfkbiaa (phosphorylation)
- nfkbiab/nfkbiaa --- rel
- fbxw11a/fbxw11b -> nfkbiab/nfkbiaa (ubiquitination)
- duox -> Hydrogen peroxide
- mapk14b group (mapk14b, mapk12a, mapk11, mapk12b, mapk13, mapk14a, zgc:171775) -> atf2 (phosphorylation)
- ube2d1b group (ube2d1b, ube2d3, ube2d2l, ube2d2, ube2d4) --- ube2v2/ube2v1; birc2
- ube2v2/ube2v1 --- ube2na/ube2nb
- birc2 --- ube2na/ube2nb
- birc2 --- casp8 group (casp8, casp8l1, casp22, casp10, 137011077 [CASP8]) (ubiquitination)
- casp8 group --- fadd
- map3k7 -> map2k7 (phosphorylation)
- map3k7 --- tab2
- map2k7 -> mapk8b group (mapk8b, mapk9, mapk10, mapk8a) (phosphorylation)
- ikbkb -> nfkb1 (phosphorylation)
- faf1 -| nfkb1

Genes
- pglyrp6 (137004741): peptidoglycan recognition protein [K01446]
- pglyrp2 (137010868): peptidoglycan recognition protein [K01446]
- pglyrp5 (137023109): peptidoglycan recognition protein [K01446]
- fadd (137030077): protein FADD [K02373]
- nfkb1 (137023028): nuclear factor NF-kappa-B p105 subunit [K02580]
- fbxw11a (137022501): (RefSeq) F-box and WD repeat domain-containing 11-A isoform X1 [K03362]
- fbxw11b (137028796): (RefSeq) F-box and WD repeat domain-containing 11-B isoform X1 [K03362]
- 137011077: caspase 8 [K04398; EC 3.4.22.61]
- casp8 (137011206): caspase-8 isoform X1 [K04398; EC 3.4.22.61]
- casp8l1 (137011268): caspase 8, apoptosis-related cysteine peptidase, like 1 [K04398; EC 3.4.22.61]
- casp22 (137034980): LOW QUALITY PROTEIN: caspase-22 [K04398; EC 3.4.22.61]
- casp10 (137035360): caspase-8 isoform X1 [K04398; EC 3.4.22.61]
- tab2 (137019429): TGF-beta-activated kinase 1 and MAP3K7-binding protein 2 isoform X1 [K04404]
- map3k7 (137018920): mitogen-activated protein kinase kinase kinase 7 isoform X1 [K04427; EC 2.7.11.25]
- map3k4 (137020708): mitogen-activated protein kinase kinase kinase 4 [K04428; EC 2.7.11.25]
- map2k7 (137031976): dual specificity mitogen-activated protein kinase kinase 7 isoform X1 [K04431; EC 2.7.12.2]
- mapk8b (137008268): mitogen-activated protein kinase 8 isoform X1 [K04440; EC 2.7.11.24]
- mapk9 (137012088): mitogen-activated protein kinase 9 [K04440; EC 2.7.11.24]
- mapk10 (137012171): mitogen-activated protein kinase 10 isoform X1 [K04440; EC 2.7.11.24]
- mapk8a (137020639): mitogen-activated protein kinase 8 isoform X1 [K04440; EC 2.7.11.24]
- zgc:171775 (137009875): STKc_p38 domain-containing protein [K04441; EC 2.7.11.24]
- mapk14b (137021750): mitogen-activated protein kinase 14B isoform X1 [K04441; EC 2.7.11.24]
- mapk12a (137022777): mitogen-activated protein kinase 12 [K04441; EC 2.7.11.24]
- mapk11 (137024298): mitogen-activated protein kinase 11 isoform X1 [K04441; EC 2.7.11.24]
- mapk12b (137024299): mitogen-activated protein kinase 12b isoform X1 [K04441; EC 2.7.11.24]
- mapk13 (137026877): mitogen-activated protein kinase 13 [K04441; EC 2.7.11.24]
- mapk14a (137027121): mitogen-activated protein kinase 14A isoform X1 [K04441; EC 2.7.11.24]
- jun (137019377): transcription factor AP-1 [K04448]
- june (137034610): junE proto-oncogene, AP-1 transcription factor subunit [K04448]
- atf2 (137035708): cyclic AMP-dependent transcription factor ATF-2 [K04450]
- myd88 (137013841): myeloid differentiation primary response protein MyD88 [K04729]
- irak1 (137026848): interleukin-1 receptor-associated kinase 1 [K04730; EC 2.7.11.1]
- irak4 (137015448): interleukin-1 receptor-associated kinase 4 [K04733; EC 2.7.11.1]
- nfkbiab (137006187): nuclear factor of kappa light polypeptide gene enhancer in B-cells inhibitor, alpha b [K04734]
- nfkbiaa (137018733): nuclear factor of kappa light polypeptide gene enhancer in B-cells inhibitor, alpha a [K04734]
- ube2d1b (137008202): (RefSeq) ubiquitin-conjugating enzyme E2 D1b [K06689; EC 2.3.2.23]
- ube2d3 (137020278): (RefSeq) ubiquitin-conjugating enzyme E2 D3 isoform X1 [K06689; EC 2.3.2.23]
- ube2d2l (137023037): (RefSeq) ubiquitin-conjugating enzyme E2D 2 (UBC4/5 homolog, yeast), like isoform X1 [K06689; EC 2.3.2.23]
- ube2d2 (137023511): (RefSeq) ubiquitin-conjugating enzyme E2 D2 [K06689; EC 2.3.2.23]
- ube2d4 (137027366): (RefSeq) ubiquitin-conjugating enzyme E2 D4 isoform X1 [K06689; EC 2.3.2.23]
- ikbkb (137026791): inhibitor of nuclear factor kappa-B kinase subunit beta [K07209; EC 2.7.11.10]
- rel (137020572): c-Rel proto-oncogene protein [K09254]
- ank2b (137030138): ankyrin-2 [K09255]
- ank2a (137032579): ankyrin-2 [K09255]
- ube2na (137023304): (RefSeq) ubiquitin-conjugating enzyme E2Na [K10580; EC 2.3.2.23]
- ube2nb (137024171): (RefSeq) ubiquitin-conjugating enzyme E2Nb [K10580; EC 2.3.2.23]
- ube2v2 (137014185): ubiquitin-conjugating enzyme E2 variant [K10704]
- ube2v1 (137021769): ubiquitin-conjugating enzyme E2 variant [K10704]
- duox (137014962): dual oxidase [K13411; EC 1.6.3.1, 1.11.1.-]
- birc2 (137013066): baculoviral IAP repeat-containing protein 2 isoform X1 [K16060]
- faf1 (137026937): FAS-associated factor 1 [K20703]
